Pentose phosphate pathway - Flavobacterium magnum
KEGG pathway fmg00030
Organism: Flavobacterium magnum (Prokaryotes > Bacteria > Bacteroidota > Flavobacterium)
Derived from the reference map by orthology, which does not show that the pathway is active here.
Only part of this genome's gene assignments is listed here.
Class: Metabolism > Carbohydrate metabolism

Pentose phosphate pathway, non-oxidative phase, fructose-6P => ribose-5P (module M00007, complete in this genome)
(1) D-Fructose 6-phosphate + D-Glyceraldehyde 3-phosphate <=> D-Erythrose 4-phosphate + D-Xylulose 5-phosphate (R01067, EC 2.2.1.1). Catalysed by transketolase: HYN48_07425.
(2) D-Erythrose 4-phosphate + D-Fructose 6-phosphate <=> Sedoheptulose 7-phosphate + D-Glyceraldehyde 3-phosphate. Sedoheptulose 7-phosphate + D-Glyceraldehyde 3-phosphate <=> D-Erythrose 4-phosphate + D-Fructose 6-phosphate (R08575, EC 2.2.1.2). Catalysed by transaldolase: fsa (HYN48_12900).
(3) Sedoheptulose 7-phosphate + D-Glyceraldehyde 3-phosphate <=> D-Ribose 5-phosphate + D-Xylulose 5-phosphate (R01641, EC 2.2.1.1). Catalysed by transketolase: HYN48_07425.
(4) D-Xylulose 5-phosphate <=> D-Ribulose 5-phosphate. Reaction R01529.
(5) D-Ribulose 5-phosphate <=> D-Ribose 5-phosphate. D-Ribose 5-phosphate <=> D-Ribulose 5-phosphate (R01056, EC 5.3.1.6). Catalysed by ribose 5-phosphate isomerase B: rpiB (HYN48_03755).

Pentose phosphate pathway (Pentose phosphate cycle) (module M00004, partly present)
(1) beta-D-Glucose 6-phosphate => D-Glucono-1,5-lactone 6-phosphate. Reaction R02736 or R10907.
(2) D-Glucono-1,5-lactone 6-phosphate => 6-Phospho-D-gluconate. Reaction R02035.
(3) 6-Phospho-D-gluconate => D-Ribulose 5-phosphate. Reaction R01528 or R10221.
(4) D-Ribulose 5-phosphate <=> D-Xylulose 5-phosphate. Reaction R01529.
(5) From the product of step 3: D-Ribulose 5-phosphate <=> D-Ribose 5-phosphate. Reaction R01056 (rpiB), as in step 5 of module M00007.
(6) D-Ribose 5-phosphate + D-Xylulose 5-phosphate <=> Sedoheptulose 7-phosphate + D-Glyceraldehyde 3-phosphate. Reaction R01641 (HYN48_07425), as in step 3 of module M00007.
(7) Sedoheptulose 7-phosphate + D-Glyceraldehyde 3-phosphate <=> D-Erythrose 4-phosphate + D-Fructose 6-phosphate. Reaction R08575 (fsa), as in step 2 of module M00007.
(8) D-Erythrose 4-phosphate + D-Xylulose 5-phosphate <=> D-Fructose 6-phosphate + D-Glyceraldehyde 3-phosphate. Reaction R01067 (HYN48_07425), as in step 1 of module M00007.
(9) D-Fructose 6-phosphate <=> alpha-D-Glucose 6-phosphate. alpha-D-Glucose 6-phosphate <=> D-Fructose 6-phosphate (R13199, EC 5.3.1.9). Catalysed by glucose-6-phosphate isomerase: HYN48_03090.
(10) alpha-D-Glucose 6-phosphate <=> beta-D-Glucose 6-phosphate (R02739, EC 5.3.1.9). Catalysed by glucose-6-phosphate isomerase: HYN48_03090.

Formaldehyde assimilation, ribulose monophosphate pathway (module M00345, partly present)
(1) D-Ribulose 5-phosphate + Formaldehyde <=> D-arabino-Hex-3-ulose 6-phosphate. Reaction R05338.
(2) D-arabino-Hex-3-ulose 6-phosphate <=> D-Fructose 6-phosphate. Reaction R05339.
(3) D-Fructose 6-phosphate => D-Fructose 1,6-bisphosphate. ATP + D-Fructose 6-phosphate <=> ADP + D-Fructose 1,6-bisphosphate (R00756, EC 2.7.1.11). Catalysed by 6-phosphofructokinase 1: pfkA (HYN48_11505); 6-phosphofructokinase 2: HYN48_02770.
(4) D-Fructose 1,6-bisphosphate <=> D-Glyceraldehyde 3-phosphate. D-Fructose 1,6-bisphosphate <=> Glycerone phosphate + D-Glyceraldehyde 3-phosphate (R01068, EC 4.1.2.13). Catalysed by fructose-bisphosphate aldolase, class II: HYN48_05750.

Further reactions
  D-Ribose 5-phosphate <=> 5-Phospho-alpha-D-ribose 1-diphosphate. ATP + D-Ribose 5-phosphate <=> AMP + 5-Phospho-alpha-D-ribose 1-diphosphate (R01049, EC 2.7.6.1). Catalysed by ribose-phosphate pyrophosphokinase: HYN48_04950.
  D-Glyceraldehyde 3-phosphate => 3-Phospho-D-glycerate. D-Glyceraldehyde 3-phosphate + NADP+ + H2O <=> 3-Phospho-D-glycerate + NADPH + H+ (R01058, EC 1.2.1.9). Catalysed by glyceraldehyde-3-phosphate dehydrogenase (NADP+): HYN48_11220.
  D-Fructose 1,6-bisphosphate => D-Fructose 6-phosphate. D-Fructose 1,6-bisphosphate + H2O <=> D-Fructose 6-phosphate + Orthophosphate (R00762, EC 3.1.3.11). Catalysed by fructose-1,6-bisphosphatase I: HYN48_02695.
  alpha-D-Glucose 6-phosphate <=> beta-D-Fructose 6-phosphate (R02740, EC 5.3.1.9). Catalysed by glucose-6-phosphate isomerase: HYN48_03090.
  2-Deoxy-D-ribose 5-phosphate <=> D-Glyceraldehyde 3-phosphate. 2-Deoxy-D-ribose 5-phosphate <=> D-Glyceraldehyde 3-phosphate + Acetaldehyde (R01066, EC 4.1.2.4). Catalysed by deoxyribose-phosphate aldolase: deoC (HYN48_05245).

Modules complete in this genome
  PRPP biosynthesis, ribose-5P => PRPP (M00005)
  Pentose phosphate pathway, non-oxidative phase, fructose-6P => ribose-5P (M00007)
